One subsystem of EMBL GEMs Sulfurovum riftiae 1812E, a genome-scale metabolic model of Sulfurovum riftiae 1812E: 19 reactions and 17 genes.
The model file names no subsystems; reactions are grouped by the subsystem or pathway that their identifiers have in BiGG, VMH, KEGG or MetaCyc, so a group may be only a fragment of its pathway.

1. Adenylosuccinate synthase, EC 6.3.4.4
   L-Aspartate + GTP + IMP => N6-(1,2-Dicarboxyethyl)-AMP + GDP + 2 H+ + Phosphate  (cytosol)
   Genes: WP_067330306.1

2. Adenylsuccinate lyase, EC 4.3.2.2
   N6-(1,2-Dicarboxyethyl)-AMP <=> AMP + Fumarate  (cytosol)
   Genes: WP_067332400.1

3. Adenylosuccinate lyase, EC 4.3.2.2
   (S)-2-[5-Amino-1-(5-phospho-D-ribosyl)imidazole-4-carboxamido]succinate <=> 5-Amino-1-(5-Phospho-D-ribosyl)imidazole-4-carboxamide + Fumarate  (cytosol)
   Genes: WP_067332400.1

4. Phosphoribosylaminoimidazolecarboxamide formyltransferase, EC 2.1.2.3
   10-Formyltetrahydrofolate + 5-Amino-1-(5-Phospho-D-ribosyl)imidazole-4-carboxamide <=> 5-Formamido-1-(5-phospho-D-ribosyl)imidazole-4-carboxamide + 5,6,7,8-Tetrahydrofolate  (cytosol)
   Genes: WP_067328561.1

5. IMP cyclohydrolase, EC 3.5.4.10
   H2O + IMP <=> 5-Formamido-1-(5-phospho-D-ribosyl)imidazole-4-carboxamide  (cytosol)
   Genes: WP_067328561.1

6. Phosphoribosylglycinamide formyltransferase, EC 2.1.2.2
   10-Formyltetrahydrofolate + N1-(5-Phospho-D-ribosyl)glycinamide <=> N2-Formyl-N1-(5-phospho-D-ribosyl)glycinamide + H+ + 5,6,7,8-Tetrahydrofolate  (cytosol)
   Genes: WP_067330350.1

7. Phosphoribosylformylglycinamidine synthase, EC 6.3.5.3
   ATP + N2-Formyl-N1-(5-phospho-D-ribosyl)glycinamide + L-Glutamine + H2O => ADP + 2-(Formamido)-N1-(5-phospho-D-ribosyl)acetamidine + L-Glutamate + H+ + Phosphate  (cytosol)
   Genes: WP_067329002.1

8. Phosphoribosylaminoimidazole synthase, EC 6.3.3.1
   ATP + 2-(Formamido)-N1-(5-phospho-D-ribosyl)acetamidine => ADP + 5-amino-1-(5-phospho-D-ribosyl)imidazole + 2 H+ + Phosphate  (cytosol)
   Genes: WP_067332418.1

9. Aspartate carbamoyltransferase, EC 2.1.3.2
   L-Aspartate + Carbamoyl phosphate => N-Carbamoyl-L-aspartate + H+ + Phosphate  (cytosol)
   Genes: WP_067331340.1

10. Dihydroorotase, EC 3.5.2.3
   (S)-Dihydroorotate + H2O <=> N-Carbamoyl-L-aspartate + H+  (cytosol)

11. IMP dehydrogenase, EC 1.1.1.205
   H2O + IMP + NAD+ => H+ + NADH + Xanthosine 5'-phosphate  (cytosol)
   Genes: WP_067328166.1 or WP_067331043.1

12. GMP synthase, EC 6.3.5.2
   ATP + L-Glutamine + H2O + Xanthosine 5'-phosphate => AMP + L-Glutamate + GMP + 2 H+ + Diphosphate  (cytosol)
   Genes: WP_067331098.1

13. Guanylate kinase  GMPdATP, EC 2.7.4.8
   DATP + GMP <=> DADP + GDP  (cytosol)
   Genes: WP_067331490.1

14. Orotidine-5'-phosphate decarboxylase, EC 4.1.1.23
   H+ + Orotidine 5'-phosphate => CO2 + UMP  (cytosol)
   Genes: WP_067329594.1

15. Orotate phosphoribosyltransferase, EC 2.4.2.10
   Orotidine 5'-phosphate + Diphosphate <=> Orotate + 5-Phospho-alpha-D-ribose 1-diphosphate  (cytosol)
   Genes: WP_067329765.1

16. Glutamine phosphoribosyldiphosphate amidotransferase, EC 2.4.2.14
   L-Glutamine + H2O + 5-Phospho-alpha-D-ribose 1-diphosphate => L-Glutamate + Diphosphate + 5-Phospho-beta-D-ribosylamine  (cytosol)
   Genes: WP_067330163.1

17. Phosphoribosylglycinamide synthase, EC 6.3.4.13
   ATP + Glycine + 5-Phospho-beta-D-ribosylamine <=> ADP + N1-(5-Phospho-D-ribosyl)glycinamide + H+ + Phosphate  (cytosol)
   Genes: WP_067331089.1

18. GAR transformylase-T, EC 2.1.2.-
   ATP + Formate + N1-(5-Phospho-D-ribosyl)glycinamide => ADP + N2-Formyl-N1-(5-phospho-D-ribosyl)glycinamide + H+ + Phosphate  (cytosol)
   Genes: WP_067330360.1

19. Phosphoribosylaminoimidazolesuccinocarboxamide synthase, EC 6.3.2.6
   5-amino-1-(5-phospho-D-ribosyl)imidazole-4-carboxylate + L-Aspartate + ATP => (S)-2-[5-Amino-1-(5-phospho-D-ribosyl)imidazole-4-carboxamido]succinate + ADP + H+ + Phosphate  (cytosol)
   Genes: WP_067329071.1

Genes: WP_067332400.1, WP_067330306.1, WP_067328561.1, WP_067331340.1, WP_067330350.1, WP_067330360.1, WP_067331490.1, WP_067330163.1, WP_067331098.1, WP_067328166.1, WP_067331043.1, WP_067329594.1, WP_067329765.1, WP_067331089.1, WP_067332418.1, WP_067329071.1, WP_067329002.1

Subsystem: Purine and Pyrimidine Biosynthesis